Organism: Cardamine hirsuta
Source: MapMan bin assignment (PLAZA 5.0)

VTI-group component (3):
CARHR025290, CARHR152300, CARHR262820

Membrin-group component (2):
CARHR131380 CARHR257860

GOS-group component (2):
CARHR016400 CARHR140420

NPSN-group component (3):
CARHR037870, CARHR092760, CARHR129350

Sec20-group component (1):
CARHR100410

MapMan bin: Vesicle trafficking > post-Golgi trafficking > target membrane fusion > membrane fusion complexes > Qb-type SNARE components
Identifier: 22.3.5.1.2
Parent bin: Vesicle trafficking > post-Golgi trafficking > target membrane fusion > membrane fusion complexes
Child terms with annotated genes: Vesicle trafficking > post-Golgi trafficking > target membrane fusion > membrane fusion complexes > Qb-type SNARE components > VTI-group component (3); Vesicle trafficking > post-Golgi trafficking > target membrane fusion > membrane fusion complexes > Qb-type SNARE components > membrin-group component (2); Vesicle trafficking > post-Golgi trafficking > target membrane fusion > membrane fusion complexes > Qb-type SNARE components > GOS-group component (2); Vesicle trafficking > post-Golgi trafficking > target membrane fusion > membrane fusion complexes > Qb-type SNARE components > NPSN-group component (3); Vesicle trafficking > post-Golgi trafficking > target membrane fusion > membrane fusion complexes > Qb-type SNARE components > Sec20-group component (1)
